Organism: Lonicera japonica
Source: MapMan bin assignment (PLAZA 5.0)

Genes assigned to this bin (1):
- Lj1C1227G9

MapMan bin: Nucleotide metabolism > purines > GMP biosynthesis > AMP deaminase activities > N6-methylated-AMP deaminase (MAPDA/ADAL)
Identifier: 6.1.2.1.2
Parent bin: Nucleotide metabolism > purines > GMP biosynthesis > AMP deaminase activities
